Nitrotoluene degradation - Nautilia sp. PV-1
KEGG pathway nap00633
Organism: Nautilia sp. PV-1 (Prokaryotes > Bacteria > Campylobacterota > Nautilia)
Projected from a reference pathway through KEGG orthologs, so not all of it need apply to this organism.
Class: Metabolism > Xenobiotics biodegradation and metabolism

Reactions:
- 2,4-Diamino-6-nitrotoluene <=> 2,4-Diamino-6-hydroxylaminotoluene (R08034, EC 1.12.99.6, 1.2.7.1). Catalysed by pyruvate ferredoxin oxidoreductase alpha subunit: C3L23_01215; pyruvate ferredoxin oxidoreductase beta subunit: C3L23_01220; pyruvate ferredoxin oxidoreductase delta subunit: porD (C3L23_01210); pyruvate ferredoxin oxidoreductase gamma subunit: porC (C3L23_01205); hydrogenase small subunit: C3L23_02970; uptake hydrogenase small subunit: C3L23_03000.
